Protoheme biosynthesis in Cimex lectularius

Class: Porphyrin-containing compound metabolism. Proteins placed by automatic annotation (unreviewed entries).

Sub-pathway: protoheme from protoporphyrin-IX
Step 1 of 1: protoporphyrin ferrochelatase (EC 4.98.1.1). Genes: 106661986 (A0A8I6R8K0)
  heme b + 2 H(+) = protoporphyrin IX + Fe(2+) [RHEA:22584]
